MapMan bin: Cellular respiration > tricarboxylic acid cycle > 2-oxoglutarate dehydrogenase complex > dihydrolipoamide dehydrogenase component E3
Species: Gossypium hirsutum
Database: MapMan bin assignment (PLAZA 5.0)
Identifier: 2.3.4.3
Parent bin: Cellular respiration > tricarboxylic acid cycle > 2-oxoglutarate dehydrogenase complex

Genes assigned to this bin (2):
- Gohir.A02G056500
- Gohir.D02G061700
